# Ribosome - Corynebacterium massiliense
KEGG pathway cmas03010
Organism: Corynebacterium massiliense (Prokaryotes > Bacteria > Actinomycetota > Corynebacterium)
Projected from a reference pathway through KEGG orthologs, so not all of it need apply to this organism.
Class: Genetic Information Processing > Translation

## Genes
  rpsA (CMASS_04905): 30S ribosomal protein S1 [K02945]
  rpsB (CMASS_06610): 30S ribosomal protein S2 [K02967]
  rpsC (CMASS_01715): 30S ribosomal protein S3 [K02982]
  rpsD (CMASS_01850): 30S ribosomal protein S4 [K02986]
  rpsE (CMASS_01805): 30S ribosomal protein S5 [K02988]
  rpsF (CMASS_09985): 30S ribosomal protein S6 [K02990]
  rpsG (CMASS_01625): 30S ribosomal protein S7 [K02992]
  rpsH (CMASS_01790): 30S ribosomal protein S8 [K02994]
  rpsI (CMASS_02000): 30S ribosomal protein S9 [K02996]
  rpsJ (CMASS_01680): 30S ribosomal protein S10 [K02946]
  rpsK (CMASS_01845): 30S ribosomal protein S11 [K02948]
  rpsL (CMASS_01620): 30S ribosomal protein S12 [K02950]
  rpsM (CMASS_01840): 30S ribosomal protein S13 [K02952]
  rpsN (CMASS_03260): 30S ribosomal protein S14 [K02954]
  rpsO (CMASS_06415): 30S ribosomal protein S15 [K02956]
  rpsP (CMASS_06735): 30S ribosomal protein S16 [K02959]
  rpsQ (CMASS_01730): 30S ribosomal protein S17 [K02961]
  rpsR1 (CMASS_03255): 30S ribosomal protein S18 1 [K02963]
  rpsS (CMASS_01705): 30S ribosomal protein S19 [K02965]
  rpsT (CMASS_07800): 30S ribosomal protein S20 [K02968]
  rplA (CMASS_01535): 50S ribosomal protein L1 [K02863]
  rplB (CMASS_01700): 50S ribosomal protein L2 [K02886]
  rplC (CMASS_01685): 50S ribosomal protein L3 [K02906]
  rplD (CMASS_01690): 50S ribosomal protein L4 [K02926]
  rplE (CMASS_01760): 50S ribosomal protein L5 [K02931]
  rplF (CMASS_01795): 50S ribosomal protein L6 [K02933]
  rplL (CMASS_01560): 50S ribosomal protein L7/L12 [K02935]
  rplI (CMASS_09975): 50S ribosomal protein L9 [K02939]
  rplJ (CMASS_01555): 50S ribosomal protein L10 [K02864]
  rplK (CMASS_01530): 50S ribosomal protein L11 [K02867]
  rplM (CMASS_01995): 50S ribosomal protein L13 [K02871]
  rplN (CMASS_01750): 50S ribosomal protein L14 [K02874]
  rplO (CMASS_01815): 50S ribosomal protein L15 [K02876]
  rplP (CMASS_01720): 50S ribosomal protein L16 [K02878]
  rplQ (CMASS_01860): 50S ribosomal protein L17 [K02879]
  rplR (CMASS_01800): 50S ribosomal protein L18 [K02881]
  rplS (CMASS_06660): 50S ribosomal protein L19 [K02884]
  rplT (CMASS_04970): 50S ribosomal protein L20 [K02887]
  rplU (CMASS_07900): 50S ribosomal protein L21 [K02888]
  rplV (CMASS_01710): 50S ribosomal protein L22 [K02890]
  rplW (CMASS_01695): 50S ribosomal protein L23 [K02892]
  rplX (CMASS_01755): 50S ribosomal protein L24 [K02895]
  ctc (CMASS_03595): General stress protein CTC [K02897]
  rpmA (CMASS_07895): 50S ribosomal protein L27 [K02899]
  rpmB (CMASS_03270): 50S ribosomal protein L28 [K02902]
  rpmC (CMASS_01725): 50S ribosomal protein L29 [K02904]
  rpmD (CMASS_01810): 50S ribosomal protein L30 [K02907]
  rpmE2 (CMASS_03285): 50S ribosomal protein L31 type B [K02909]
  CMASS_03290: 50S ribosomal protein L32 [K02911]
  rpmG2 (CMASS_03265): 50S ribosomal protein L33 2 [K02913]
  rpmH (CMASS_10275): 50S ribosomal protein L34 [K02914]
  rpmI (CMASS_04965): 50S ribosomal protein L35 [K02916]
  ykgO (CMASS_08450): 50S ribosomal protein L36 2 [K02919]
